A KEGG organism pathway
Organism: Weissella tructae WS08 (Prokaryotes > Bacteria > Bacilli > Weissella)
Genes are placed on KEGG's reference pathway by orthology. The organism may not use every step.
Only part of this genome's gene assignments is listed here.

Genes
WS08_1055: large subunit ribosomal protein L1 [K02863]
WS08_1054: large subunit ribosomal protein L10 [K02864]
WS08_1056: large subunit ribosomal protein L11 [K02867]
WS08_1040: large subunit ribosomal protein L13 [K02871]
WS08_1086: large subunit ribosomal protein L14 [K02874]
WS08_1078: large subunit ribosomal protein L15 [K02876]
WS08_1089: large subunit ribosomal protein L16 [K02878]
WS08_1070: large subunit ribosomal protein L17 [K02879]
WS08_1081: large subunit ribosomal protein L18 [K02881]
WS08_0341: large subunit ribosomal protein L19 [K02884]
WS08_0178: large subunit ribosomal protein L20 [K02887]
WS08_0984: large subunit ribosomal protein L21 [K02888]
WS08_1091: large subunit ribosomal protein L22 [K02890]
WS08_1094: large subunit ribosomal protein L23 [K02892]
WS08_1085: large subunit ribosomal protein L24 [K02895]
WS08_0983: large subunit ribosomal protein L27 [K02899]
WS08_0327: large subunit ribosomal protein L28 [K02902]
WS08_1088: large subunit ribosomal protein L29 [K02904]
WS08_1096: large subunit ribosomal protein L3 [K02906]
WS08_1079: large subunit ribosomal protein L30 [K02907]
WS08_0873: large subunit ribosomal protein L31 [K02909]
WS08_1026: large subunit ribosomal protein L32 [K02911]
WS08_0704: 50S ribosomal protein L33 [K02913]
WS08_0001: large subunit ribosomal protein L34 [K02914]
WS08_0177: large subunit ribosomal protein L35 [K02916]
WS08_1074: large subunit ribosomal protein L36 [K02919]
WS08_1095: large subunit ribosomal protein L4 [K02926]
WS08_1084: large subunit ribosomal protein L5 [K02931]
WS08_1082: large subunit ribosomal protein L6 [K02933]
WS08_1053: large subunit ribosomal protein L7/L12 [K02935]
WS08_0088: large subunit ribosomal protein L9 [K02939]
WS08_0722: small subunit ribosomal protein S1 [K02945]
WS08_1097: small subunit ribosomal protein S10 [K02946]
WS08_1072: small subunit ribosomal protein S11 [K02948]
WS08_0179: small subunit ribosomal protein S12 [K02950]
WS08_1073: small subunit ribosomal protein S13 [K02952]
WS08_0703: small subunit ribosomal protein S14 [K02954]
WS08_0411: small subunit ribosomal protein S15 [K02956]
WS08_0338: small subunit ribosomal protein S16 [K02959]
WS08_1087: small subunit ribosomal protein S17 [K02961]
WS08_0050: small subunit ribosomal protein S18 [K02963]
WS08_1092: small subunit ribosomal protein S19 [K02965]
WS08_0758: small subunit ribosomal protein S2 [K02967]
WS08_0412: small subunit ribosomal protein S20 [K02968]
WS08_0369: small subunit ribosomal protein S21 [K02970]
WS08_1090: small subunit ribosomal protein S3 [K02982]
WS08_0113: small subunit ribosomal protein S4 [K02986]
WS08_1080: small subunit ribosomal protein S5 [K02988]
WS08_0048: small subunit ribosomal protein S6 [K02990]
WS08_0180: small subunit ribosomal protein S7 [K02992]
WS08_1083: small subunit ribosomal protein S8 [K02994]
WS08_1039: small subunit ribosomal protein S9 [K02996]

Name of this pathway: Ribosome - Weissella tructae WS08
KEGG pathway wce03010
Class: Genetic Information Processing > Translation
